Glycerophospholipid metabolism in Brevibacterium casei

Class: Membrane lipid metabolism. Proteins placed by automatic annotation (unreviewed entries).

Member: glycerol-3-phosphate dehydrogenase [NAD(P)(+)] (EC 1.1.1.94); glycerol-3-phosphate dehydrogenase (NAD(+)) (EC 1.1.1.8). Genes: gpsA (I6H47_14990, A0A7T4DJ56)
  sn-glycerol 3-phosphate + NAD(+) = dihydroxyacetone phosphate + NADH + H(+) [RHEA:11092]
  sn-glycerol 3-phosphate + NADP(+) = dihydroxyacetone phosphate + NADPH + H(+) [RHEA:11096]
